EMBL GEMs Ruegeria mobilis F1926: Alternate Carbon Metabolism
Organism: Ruegeria mobilis F1926
97 reactions and 88 genes.
The model file names no subsystems; reactions are grouped by the subsystem or pathway that their identifiers have in BiGG, VMH, KEGG or MetaCyc, so a group may be only a fragment of its pathway.

reaction | equation | compartment | EC | gene rule | PMID
2-dehydro-D-gluconate reductase (NADH) | H+ + NADH + 2-Dehydro-D-gluconate -> D-Gluconate + NAD+ | cytosol | - | K529_RS10255 | -
2-dehydro-D-gluconate reductase (NADPH) | H+ + NADPH + 2-Dehydro-D-gluconate -> D-Gluconate + NADP+ | cytosol | 1.1.1.215 | K529_RS10255 | -
2hh24dd hydratase | H2O + 2-Hydroxyhepta-2-4-dienedioate -> 2,4-Dihydroxyhept-2-enedioate | cytosol | - | hpaH | -
2,4-dihydroxyhept-2-ene-1,7-dioic acid aldolase | 2,4-Dihydroxyhept-2-enedioate -> Pyruvate + Succinic semialdehyde | cytosol | 4.1.2.52 | K529_RS17845 | -
2-dehydro-3-deoxy-6-phosphogalactonate aldolase | 2-Dehydro-3-deoxy-D-galactonate 6-phosphate <-> Glyceraldehyde 3-phosphate + Pyruvate | cytosol | 4.1.2.55 | K529_RS16085 | -
Methylisocitrate lyase | Methylisocitrate <-> Pyruvate + Succinate | cytosol | 4.1.3.30 | prpB | -
3-oxoacid CoA-transferase (Succinyl-CoA: 3-methylbutanoate) | Succinyl-CoA + 3-Methylbutanoic acid <-> Succinate + Isovaleryl-CoA | cytosol | - | - | -
4-methyl-2-oxopentaoate dehydrogenase (ferredoxin) | 4-Methyl-2-oxopentanoate + CoA + Ferredoxin (oxidized form 4:2) <-> CO2 + H+ + Isovaleryl-CoA + Ferredoxin (reduced form 4:2) | cytosol | - | - | -
Pyruvate synthase | 2-Oxobutanoate + CoA + Ferredoxin (oxidized form 4:2) <-> CO2 + H+ + Propanoyl-CoA + Ferredoxin (reduced form 4:2) | cytosol | - | - | -
2-methylcitrate synthase | H2O + Oxaloacetate + Propanoyl-CoA -> 2-Methylcitrate + CoA + H+ | cytosol | 2.3.3.5 | prpC | -
2-methylcitrate dehydratase | 2-Methylcitrate -> Cis-2-Methylaconitate + H2O | cytosol | 4.2.1.79 | K529_RS04915 | -
2-methylisocitrate dehydratase | Cis-2-Methylaconitate + H2O <-> Methylisocitrate | cytosol | 4.2.1.99 | K529_RS08250 or acnA | -
Arabinose-5-phosphate isomerase | D-Ribulose 5-phosphate <-> D-Arabinose 5-phosphate | cytosol | 5.3.1.13 | K529_RS22740 | -
N-acetylmuramate 6-phosphate hydrolase | N-acetylmuramate 6-phosphate + H2O -> N-Acetyl-D-glucosamine 6-phosphate + D-Lactate | cytosol | 4.2.1.126 | K529_RS19040 | -
N-acetylglucosamine-6-phosphate deacetylase | N-Acetyl-D-glucosamine 6-phosphate + H2O -> Acetate + D-Glucosamine 6-phosphate | cytosol | 3.5.1.25 | nagA | -
Adenosine hydrolase | Adenosine + H2O -> Adenine + D-Ribose | cytosol | 3.2.2.8 | K529_RS18020 | -
Ribokinase | ATP + D-Ribose -> ADP + H+ + Alpha-D-Ribose 5-phosphate | cytosol | 2.7.1.15 | K529_RS14665 or K529_RS21030 | -
Phosphopentomutase | Alpha-D-Ribose 1-phosphate <-> Alpha-D-Ribose 5-phosphate | cytosol | 5.4.2, 5.4.2.2, 5.4.2.7 | K529_RS05690 | -
Alcohol dehydrogenase (glycerol) | D-Glyceraldehyde + H+ + NADH <-> Glycerol + NAD+ | cytosol | 1.1.1.72 | K529_RS13640 or WP_040642485.1 | -
Glycerol kinase | ATP + Glycerol -> ADP + Glycerol 3-phosphate + H+ | cytosol | 2.7.1.30 | glpK | -
Glycerol-3-phosphate dehydrogenase (NADP) | Glycerol 3-phosphate + NADP+ <-> Dihydroxyacetone phosphate + H+ + NADPH | cytosol | 1.1.1.94 | K529_RS14420 | -
Alcohol dehydrogenase (butanol) | NAD+ + Butanol <-> Butanal + H+ + NADH | cytosol | 1.1.1, 1.1.1.- | K529_RS13640 | -
Aldehyde dehydrogenase (butanal, NAD) | Butanal + H2O + NAD+ -> Butyrate (n-C4:0) + 2 H+ + NADH | cytosol | - | K529_RS19970 | -
Aldehyde dehydrogenase (phenylacetaldehyde, NAD) | H2O + NAD+ + Phenylacetaldehyde <-> 2 H+ + NADH + Phenylacetic acid | cytosol | 1.2.1.5 | K529_RS09330 | -
Phenylacetate-CoA ligase | ATP + CoA + Phenylacetic acid -> AMP + Phenylacetyl-CoA + Diphosphate | cytosol | 6.2.1.30 | K529_RS00675 or K529_RS05600 or paaK | -
Ring 1,2-phenylacetyl-CoA epoxidase (NADPH) | H+ + NADPH + O2 + Phenylacetyl-CoA -> H2O + NADP+ + Ring 1,2-epoxyphenylacetyl-CoA | cytosol | - | K529_RS20170 and paaB and paaA and paaC and paaD | -
Ring 1,2-epoxyphenylacetyl-CoA isomerase (oxepin-CoA forming) | Ring 1,2-epoxyphenylacetyl-CoA <-> 2-oxepin-2(3H)-ylideneacetyl-CoA | cytosol | - | paaG | -
Oxepin-CoA hydrolase/ 3-oxo-5,6-dehydrosuberyl-CoA semialdehyde dehydrogenase (NADP+) | 2-oxepin-2(3H)-ylideneacetyl-CoA + 2 H2O + NADP+ -> 3-oxo-5,6-dehydrosuberyl-CoA + 2 H+ + NADPH | cytosol | - | paaZ | -
3-oxo-5,6-dehydrosuberyl-CoA thiolase | 3-oxo-5,6-dehydrosuberyl-CoA + CoA -> 2,3-dehydroadipyl-CoA + Acetyl-CoA | cytosol | 2.3.1.223 | - | -
2,3-dehydroadipyl-CoA hydratase | 2,3-dehydroadipyl-CoA + H2O <-> (3S)-3-Hydroxyadipyl-CoA | cytosol | 4.2.1.17 | K529_RS06405 | -
3-hydroxyadipyl-CoA dehydrogenase (NAD+) | (3S)-3-Hydroxyadipyl-CoA + NAD+ <-> H+ + NADH + 3-Oxoadipyl-CoA | cytosol | 1.1.1.35 | - | -
Aldehyde dehydrogenase (propanal, NADP) | H2O + NADP+ + Propanal -> 2 H+ + NADPH + Propionate (n-C3:0) | cytosol | - | adh | -
Acetate-CoA ligase (ADP-forming) | ATP + CoA + Propionate (n-C3:0) -> ADP + Phosphate + Propanoyl-CoA | cytosol | 6.2.1.13 | acs | -
Allantoate amidohydrolase | Allantoate + 2 H+ + 2 H2O -> CO2 + 2 Ammonium + (-)-Ureidoglycolate | cytosol | 3.5.3.9 | K529_RS06950 or K529_RS13135 | -
L-fucose isomerase | D Arabinose <-> D-Ribulose | cytosol | 5.3.1.3 | mutS | -
3,5-cyclic-nucleotide phosphodiesterase | H2O + Cyclic diguanosine monophosphate -> H+ + 5-Phosphoguanylyl(3->5)guanosine | cytosol | - | K529_RS06260 or ctrA or K529_RS18250 or WP_005624005.1 or K529_RS01795 | -
Cytidine hydrolase | Cytidine + H2O -> Cytosine + D-Ribose | cytosol | 3.2.2.8 | K529_RS18020 | -
Deoxyribokinase | ATP + Deoxyribose -> 2-Deoxy-D-ribose 5-phosphate + ADP + H+ | cytosol | 2.7.1.15 | K529_RS14665 | -
Deoxyribose-phosphate aldolase | 2-Deoxy-D-ribose 5-phosphate -> Acetaldehyde + Glyceraldehyde 3-phosphate | cytosol | 4.1.2.4 | WP_046002206.1 | -
Aldehyde dehydrogenase (acetaldehyde, NAD) | Acetaldehyde + H2O + NAD+ -> Acetate + 2 H+ + NADH | cytosol | 1.2.1.5 | K529_RS16095 or adh or K529_RS19970 or K529_RS09330 or WP_080929632.1 or WP_080929637.1 | -
Aldehyde dehydrogenase (acetaldehyde, NADP) | Acetaldehyde + H2O + NADP+ -> Acetate + 2 H+ + NADPH | cytosol | 1.2.1.5 | adh | -
Phosphopentomutase 2 (deoxyribose) | 2-Deoxy-D-ribose 1-phosphate <-> 2-Deoxy-D-ribose 5-phosphate | cytosol | 5.4.2.7 | K529_RS05690 | -
D(-)-tartrate dehydratase | D-tartrate -> H2O + Oxaloacetate | cytosol | 4.2.1.81 | queD | -
Glycerol-2-phosphate phosphatase | Glycerol 2-phosphate + H2O -> Glycerol + Phosphate | cytosol | 3.1.3.19 | K529_RS15580 | -
Galactonate dehydratase | D-Galactonate -> 2-Dehydro-3-deoxy-D-galactonate + H2O | cytosol | 4.2.1.6 | K529_RS16085 or K529_RS17000 | -
2-dehydro-3-deoxygalactonokinase | 2-Dehydro-3-deoxy-D-galactonate + ATP -> 2-Dehydro-3-deoxy-D-galactonate 6-phosphate + ADP + H+ | cytosol | 2.7.1.58 | K529_RS16090 | -
Galactokinase | ATP + D-Galactose <-> ADP + Alpha-D-Galactose 1-phosphate + H+ | cytosol | 2.7.1.6 | - | -
UDPglucose--hexose-1-phosphate uridylyltransferase | Alpha-D-Galactose 1-phosphate + UDPglucose <-> D-Glucose 1-phosphate + UDPgalactose | cytosol | 2.7.7.12 | - | -
Maltodextrin phosphorylase (maltopentaose) | Maltopentaose + Phosphate <-> D-Glucose 1-phosphate + Maltotetraose | cytosol | 2.4.1.1 | - | -
Phosphoglucomutase | D-Glucose 1-phosphate <-> D-Glucose 6-phosphate | cytosol | 5.4.2.5 | K529_RS06265 | -
Maltodextrin glucosidase (maltotetraose) | H2O + Maltotetraose -> D-Glucose + Maltotriose | cytosol | - | bglA | -
Xylose isomerase | D-Glucose <-> D-Fructose | cytosol | 5.3.1.5 | xylA | -
Hexokinase (D-fructose:ATP) | ATP + D-Fructose -> ADP + D-Fructose 6-phosphate + H+ | cytosol | 2.7.1.4 | K529_RS21060 or WP_005613880.1 or K529_RS13485 | -
Mannose-6-phosphate isomerase | D-Mannose 6-phosphate <-> D-Fructose 6-phosphate | cytosol | 5.3.1.8 | - | -
Maltodextrin glucosidase (maltotriose) | H2O + Maltotriose -> D-Glucose + Maltose | cytosol | 3.2.1.20 | bglA | -
Maltose trehalose isomerase | Trehalose <-> Maltose | cytosol | 5.4.99.16 | K529_RS01860 | -
UDPglucose 4-epimerase | UDPglucose <-> UDPgalactose | cytosol | 5.1.3.2 | galE or galE or K529_RS01145 | -
Glucarate dehydratase | D-Glucarate -> 5-Dehydro-4-deoxy-D-glucarate + H2O | cytosol | 4.2.1.40 | - | -
5-dehydro-4-deoxyglucarate aldolase | 5-Dehydro-4-deoxy-D-glucarate -> 2-Hydroxy-3-oxopropanoate + Pyruvate | cytosol | 4.1.2.20 | K529_RS09260 | -
Hydroxypyruvate isomerase | Hydroxypyruvate <-> 2-Hydroxy-3-oxopropanoate | cytosol | 5.3.1.22 | K529_RS13560 | -
Tartronate semialdehyde reductase | 2-Hydroxy-3-oxopropanoate + H+ + NADH <-> (R)-Glycerate + NAD+ | cytosol | 1.1.1.60 | K529_RS06805 or K529_RS19975 or K529_RS10990 | -
Glucuronate isomerase (D-glucuronate) | D-Glucuronate <-> D-Fructuronate | cytosol | 5.3.1.12 | - | -
Mannonate oxidoreductase | D-Mannonate + NAD+ <-> D-Fructuronate + H+ + NADH | cytosol | 1.1.1.57 | K529_RS01905 | -
Glucuronate 1-phosphate phosphatase (periplasm) | D-Glucuronate 1-phosphate + H2O -> D-Glucuronate + Phosphate | periplasm | - | - | -
Hydroxypyruvate reductase (NADH) | H+ + Hydroxypyruvate + NADH -> (R)-Glycerate + NAD+ | cytosol | 1.1.1.81 | serA or K529_RS10255 or K529_RS02175 or K529_RS02105 | -
Hydroxypyruvate reductase (NADPH) | H+ + Hydroxypyruvate + NADPH -> (R)-Glycerate + NADP+ | cytosol | 1.1.1.81 | K529_RS10255 or K529_RS02105 | -
Ketoinositol reductase | Myo-Inositol + NADP+ <-> H+ + NADPH + 2-Inosose | cytosol | - | K529_RS19020 or iolG | -
Lactaldehyde dehydrogenase | H2O + L-Lactaldehyde + NAD+ -> 2 H+ + L-Lactate + NADH | cytosol | 1.2.1.22 | adh or K529_RS19970 or WP_040642485.1 or WP_080929637.1 | -
Lacaldehyde reductase (S-propane-1,2-diol forming) | H+ + L-Lactaldehyde + NADH <-> (S)-Propane-1,2-diol + NAD+ | cytosol | 1.1.1.77 | - | -
Maltodextrin glucosidase (maltoheptaose) | H2O + Maltoheptaose -> D-Glucose + Maltohexaose | cytosol | 3.2.1.20 | bglA | -
Maltodextrin glucosidase (maltohexaose) | H2O + Maltohexaose -> D-Glucose + Maltopentaose | cytosol | 3.2.1.20 | bglA | -
Maltodextrin glucosidase (maltopentaose) | H2O + Maltopentaose -> D-Glucose + Maltotetraose | cytosol | 3.2.1.74 | bglA | -
Methylmalonyl-CoA mutase | Succinyl-CoA -> (S)-Methylmalonyl-CoA | cytosol | - | scpA | -
Methylmalonyl-CoA epimerase | (R)-Methylmalonyl-CoA <-> (S)-Methylmalonyl-CoA | cytosol | 5.1.99.1 | K529_RS12115 or mce | -
Methylmalonyl-CoA mutase | Succinyl-CoA -> (R)-Methylmalonyl-CoA | cytosol | 5.4.99.2 | scpA | -
D-mannonate hydrolyase | D-Mannonate -> 2-Dehydro-3-deoxy-D-gluconate + H2O | cytosol | 4.2.1.8 | - | -
2-dehydro-3-deoxygluconokinase | 2-Dehydro-3-deoxy-D-gluconate + ATP -> 2-Dehydro-3-deoxy-D-gluconate 6-phosphate + ADP + H+ | cytosol | 2.7.1.45 | K529_RS13485 | -
2-oxopent-4-enoate hydratase | H2O + 2-Oxopent-4-enoate -> 4-Hydroxy-2-oxopentanoate | cytosol | 4.2.1.80 | hpaH | -
4-hydroxy-2-oxopentanoate aldolase | 4-Hydroxy-2-oxopentanoate -> Acetaldehyde + Pyruvate | cytosol | 4.1.3.39 | - | -
Phosphoglycolate phosphatase | 2-Phosphoglycolate + H2O -> Glycolate + Phosphate | cytosol | 3.1.3.18 | K529_RS09695 or K529_RS06265 or K529_RS01190 | -
Glycolate oxidase | Glycolate + Ubiquinone-8 -> Glyoxylate + Ubiquinol-8 | cytosol | - | (WP_005614247.1 and K529_RS11990) or (WP_005614247.1 and K529_RS11990 and glcF) | -
Glycolate oxidase | Glycolate + Menaquinone 8 -> Glyoxylate + Menaquinol 8 | cytosol | - | (WP_005614247.1 and K529_RS11990) or (WP_005614247.1 and K529_RS11990 and glcF) | -
Glycolate oxidase | 2-Demethylmenaquinone 8 + Glycolate -> 2-Demethylmenaquinol 8 + Glyoxylate | cytosol | - | (WP_005614247.1 and K529_RS11990) or (WP_005614247.1 and K529_RS11990 and glcF) | -
Phosphomannomutase | D-Mannose 1-phosphate <-> D-Mannose 6-phosphate | cytosol | 5.4.2.8 | K529_RS10115 or WP_040642777.1 | -
Mannose 6-phosphate phosphatase | H2O + D-Mannose 6-phosphate -> D-Mannose + Phosphate | cytosol | - | K529_RS18750 | -
Hexokinase (D-mannose:ATP) | ATP + D-Mannose -> ADP + H+ + D-Mannose 6-phosphate | cytosol | 2.7.1.7 | WP_005613880.1 | -
Sucrose hydrolyzing enzyme | H2O + Sucrose -> D-Fructose + D-Glucose | cytosol | 3.2.1.48 | bglA | -
Trehalose-6-phosphate hydrolase | H2O + Alpha,alpha'-Trehalose 6-phosphate -> D-Glucose 6-phosphate + D-Glucose | cytosol | 3.2.1.93 | bglA | -
Uridine hydrolase | H2O + Uridine -> D-Ribose + Uracil | cytosol | 3.2.2.3 | K529_RS18020 | -
Xylose isomerase | D-Xylose <-> D-Xylulose | cytosol | 5.3.1.5 | xylA | -
Xylulokinase | ATP + D-Xylulose -> ADP + H+ + D-Xylulose 5-phosphate | cytosol | 2.7.1.17 | lsrK or xylB | -
Formyl-CoA Transferase | Formyl-CoA + Oxalate <-> Formate + Oxalyl-CoA | cytosol | 2.8.3.16 | K529_RS13365 | -
Oxalyl-CoA decarboxylase | H+ + Oxalyl-CoA -> CO2 + Formyl-CoA | cytosol | 4.1.1.8 | - | -
Gamma-glutamyl-gamma aminobutyric acid dehydrogenase | Gamma-glutamyl-gamma-butyraldehyde + H2O + NADP+ <-> Gamma-glutamyl-gamma aminobutyric acid + 2 H+ + NADPH | cytosol | 1.2.1.- | WP_080929637.1 | -
Gamma-glutamyl-gamma-aminobutyric acid hydrolase | Gamma-glutamyl-gamma aminobutyric acid + H2O -> 4-Aminobutanoate + L-Glutamate | cytosol | 3.5.1.94 | WP_005610625.1 | -
Gamma glutamyl putrescine synthase | ATP + L-Glutamate + Putrescine -> ADP + Gamma-glutamyl-putrescine + H+ + Phosphate | cytosol | 6.3.1.11 | K529_RS04980 | -
Gamma glutamyl putrescine oxidase | Gamma-glutamyl-putrescine + H2O + O2 -> Gamma-glutamyl-gamma-butyraldehyde + Hydrogen peroxide + Ammonium | cytosol | - | K529_RS04965 | -

Genes: K529_RS10255, hpaH, K529_RS22740, acs, K529_RS19040, K529_RS18020, nagA, K529_RS13640, WP_040642485.1, K529_RS09330, K529_RS16095, adh, K529_RS19970, WP_080929632.1, WP_080929637.1, K529_RS06950, K529_RS13135, mutS, K529_RS06260, ctrA, K529_RS18250, WP_005624005.1, K529_RS01795, K529_RS16090, K529_RS13485, K529_RS16085, K529_RS06405, K529_RS17845, K529_RS14665, WP_046002206.1, queD, K529_RS13365, K529_RS15580, K529_RS14420, K529_RS17000, WP_005610625.1, K529_RS04965, K529_RS04980, K529_RS09260, WP_005614247.1, K529_RS11990, glcF, glpK, WP_005613880.1, K529_RS21060, K529_RS13560, serA, K529_RS02175, K529_RS02105, K529_RS19020, iolG, K529_RS01905, K529_RS04915, prpB, prpC, K529_RS08250, acnA, bglA, K529_RS12115, mce, scpA, K529_RS18750, K529_RS01860, paaZ, K529_RS20170, paaB, paaA, paaC, paaD, K529_RS00675, K529_RS05600, paaK, K529_RS09695, K529_RS06265, K529_RS01190, K529_RS10115, WP_040642777.1, K529_RS05690, K529_RS21030, paaG, K529_RS06805, K529_RS19975, K529_RS10990, galE, K529_RS01145, xylA, lsrK, xylB